MapMan bin: Chromatin organisation > DNA methylation > ROS1-mediated DNA demethylation > ROS1-recruitment complex > transposon-derived factor HDP1
Species: Chenopodium quinoa
Database: MapMan bin assignment (MapMan store resource 546)
Identifier: 12.5.3.2.4
Parent bin: Chromatin organisation > DNA methylation > ROS1-mediated DNA demethylation > ROS1-recruitment complex

Genes assigned to this bin (2):
- aur62015755-ra
- aur62020460-ra
